Menaquinone biosynthesis in Treponema pedis str. T A4

Class: Quinol/quinone metabolism. Proteins placed by automatic annotation (unreviewed entries).

Sub-pathway: menaquinol from 1,4-dihydroxy-2-naphthoate
Step 2 of 2: demethylmenaquinone methyltransferase (EC 2.1.1.163). Genes: menG (TPE_1242, S5ZMB2)
  a 2-demethylmenaquinol + S-adenosyl-L-methionine = a menaquinol + S-adenosyl-L-homocysteine + H(+) [RHEA:42640]

Not placed at a step:
Other members. Genes: TPE_1243 (S5ZZL6)
